Lipoprotein biosynthesis (signal peptide cleavage) in Bifidobacterium cuniculi

Class: Protein modification. Proteins placed by automatic annotation (unreviewed entries).

Other members. Genes: lspA (BCUN_1690, A0A087ART0)
